A KEGG organism pathway
Organism: Corynebacterium suranareeae (Prokaryotes > Bacteria > Actinomycetota > Corynebacterium)
The steps and any description are KEGG's general ones. This genome's genes are matched to them by orthology.

Reactions:
- 3-Oxohexanoyl-CoA <=> Butanoyl-CoA + Acetyl-CoA. Acetyl-CoA + Butanoyl-CoA <=> CoA + 3-Oxohexanoyl-CoA (R01177, EC 2.3.1.9). Catalysed by acetyl-CoA C-acetyltransferase: N24_2463, N24_1292.
- Acetoacetyl-CoA <=> Acetyl-CoA. 2 Acetyl-CoA <=> CoA + Acetoacetyl-CoA (R00238, EC 2.3.1.9). Catalysed by acetyl-CoA C-acetyltransferase: N24_2463, N24_1292.
- Hexadecanoic acid <=> Palmitoyl-CoA. ATP + Hexadecanoic acid + CoA <=> AMP + Palmitoyl-CoA + Diphosphate (R01280, EC 6.2.1.3). Catalysed by long-chain-fatty-acid---CoA ligase: N24_2361, N24_0538.
- Glutaryl-CoA => Crotonoyl-CoA. Glutaryl-CoA + FAD <=> FADH2 + Crotonoyl-CoA + CO2 (R02487, EC 1.3.8.6). Catalysed by glutaryl-CoA dehydrogenase: N24_0414.
- Primary alcohol <=> Aldehyde. Primary alcohol + NAD+ <=> Aldehyde + NADH + H+ (R00623, EC 1.1.1.1). Catalysed by S-(hydroxymethyl)glutathione dehydrogenase / alcohol dehydrogenase: N24_0193; alcohol dehydrogenase, propanol-preferring: adhA (N24_2899).
- Aldehyde <=> Fatty acid. Aldehyde + NAD+ + H2O <=> Fatty acid + NADH + H+ (R00631, EC 1.2.1.3). Catalysed by aldehyde dehydrogenase (NAD+): N24_2536, N24_0152, N24_0155, N24_0186, N24_0192, N24_0685.
- Oxidized rubredoxin => Reduced rubredoxin. 2 Reduced rubredoxin + NAD+ + H+ <=> 2 Oxidized rubredoxin + NADH (R02000, EC 1.18.1.3). Catalysed by 3-phenylpropionate/trans-cinnamate dioxygenase ferredoxin reductase component: N24_2793, N24_0162, N24_0176, N24_0687.

The pathway described above: Fatty acid degradation - Corynebacterium suranareeae
KEGG pathway csur00071
Class: Metabolism > Lipid metabolism

Modules complete in this genome:
- beta-Oxidation, acyl-CoA synthesis (M00086)
